Glycolysis in Streptomyces griseoloalbus

Class: Carbohydrate degradation. Proteins placed by automatic annotation (unreviewed entries).

Sub-pathway: D-glyceraldehyde 3-phosphate and glycerone phosphate from D-glucose
Step 2 of 4: glucose-6-phosphate isomerase (EC 5.3.1.9). Genes: pgi (FHS32_003565, A0A7W8BSI7), pgi (FHS32_003205, A0A7W8F7U7)
  alpha-D-glucose 6-phosphate = beta-D-fructose 6-phosphate [RHEA:11816]
Step 3 of 4: diphosphate--fructose-6-phosphate 1-phosphotransferase (EC 2.7.1.90). Genes: pfp (FHS32_003383, A0A7W8BPM0)
  beta-D-fructose 6-phosphate + diphosphate = beta-D-fructose 1,6-bisphosphate + phosphate + H(+) [RHEA:13613]
Step 3 of 4: 6-phosphofructokinase (EC 2.7.1.11). Genes: pfkA (FHS32_002150, A0A7W8F6X4), pfkA (FHS32_004664, A0A7W8FA75)
  beta-D-fructose 6-phosphate + ATP = beta-D-fructose 1,6-bisphosphate + ADP + H(+) [RHEA:16109]
Step 4 of 4: fructose-bisphosphate aldolase (EC 4.1.2.13). Genes: FHS32_006451 (A0A7W8BXS0)
  beta-D-fructose 1,6-bisphosphate = D-glyceraldehyde 3-phosphate + dihydroxyacetone phosphate [RHEA:14729]

Sub-pathway: D-glyceraldehyde 3-phosphate from glycerone phosphate
Step 1 of 1: triose-phosphate isomerase (EC 5.3.1.1). Genes: tpiA (FHS32_003562, A0A7W8BQX7)
  D-glyceraldehyde 3-phosphate = dihydroxyacetone phosphate [RHEA:18585]

Sub-pathway: pyruvate from D-glyceraldehyde 3-phosphate
Step 2 of 5: phosphoglycerate kinase (EC 2.7.2.3). Genes: pgk (FHS32_003561, A0A7W8BNT1)
  (2R)-3-phosphoglycerate + ATP = (2R)-3-phospho-glyceroyl phosphate + ADP [RHEA:14801]
Step 3 of 5: phosphoglycerate mutase (2,3-diphosphoglycerate-dependent) (EC 5.4.2.11); phosphoglycerate mutase (2,3-diphosphoglycerate-independent) (EC 5.4.2.12). Genes: gpmA (FHS32_004021, A0A7W8FAG3)
  (2R)-2-phosphoglycerate = (2R)-3-phosphoglycerate [RHEA:15901]
Step 4 of 5: phosphopyruvate hydratase (EC 4.2.1.11). Genes: eno (FHS32_006277, A0A7W8BTS0)
  (2R)-2-phosphoglycerate = phosphoenolpyruvate + H2O [RHEA:10164]
Step 5 of 5: pyruvate kinase (EC 2.7.1.40). Genes: FHS32_003488 (A0A7W8BPV0), FHS32_004667 (A0A7W8FB38)
  pyruvate + ATP = phosphoenolpyruvate + ADP + H(+) [RHEA:18157]
